Pathway: Folate transport and metabolism - Bordetella flabilis
KEGG pathway bfz04981
Organism: Bordetella flabilis (Prokaryotes > Bacteria > Betaproteobacteria > Bordetella)
Derived from the reference map by orthology, which does not show that the pathway is active here.
Class: Organismal Systems > Digestive system

Genes
  BAU07_24565: 5-formyltetrahydrofolate cyclo-ligase [K01934; EC 6.3.3.2]
  BAU07_02675: dihydrofolate reductase [K00287; EC 1.5.1.3]
  glyA (BAU07_22620): serine hydroxymethyltransferase [K00600; EC 2.1.2.1]
  BAU07_02680: thymidylate synthase [K00560; EC 2.1.1.45]
  BAU07_23575: methionine synthase [K00548; EC 2.1.1.13]
